Organism: Devosia soli. Proteins placed by automatic annotation (unreviewed entries).

Sub-pathway: N(2)-acetyl-L-ornithine from L-glutamate
Step 1 of 4: amino-acid N-acetyltransferase (EC 2.3.1.1); glutamate N-acetyltransferase (EC 2.3.1.35). Genes: argJ (GGR20_002187, A0A7W6NBG6)
  L-glutamate + acetyl-CoA = N-acetyl-L-glutamate + CoA + H(+) [RHEA:24292]
  N(2)-acetyl-L-ornithine + L-glutamate = N-acetyl-L-glutamate + L-ornithine [RHEA:15349]
Step 2 of 4: acetylglutamate kinase (EC 2.7.2.8). Genes: argB (GGR20_002466, A0A7W6INF5)
  N-acetyl-L-glutamate + ATP = N-acetyl-L-glutamyl 5-phosphate + ADP [RHEA:14629]
Step 3 of 4: N-acetyl-gamma-glutamyl-phosphate reductase (EC 1.2.1.38). Genes: argC (GGR20_002175, A0A7W6NBZ1)
  N-acetyl-L-glutamate 5-semialdehyde + phosphate + NADP(+) = N-acetyl-L-glutamyl 5-phosphate + NADPH + H(+) [RHEA:21588]
Step 4 of 4: acetylornithine transaminase (EC 2.6.1.11). Genes: argD (GGR20_002541, A0A7W6IPT1)
  N(2)-acetyl-L-ornithine + 2-oxoglutarate = N-acetyl-L-glutamate 5-semialdehyde + L-glutamate [RHEA:18049]

Sub-pathway: carbamoyl phosphate from bicarbonate
Step 1 of 1: carbamoyl-phosphate synthase (glutamine-hydrolyzing) (EC 6.3.5.5). Genes: carA (GGR20_001412, A0A7W6ILH5)
  hydrogencarbonate + L-glutamine + 2 ATP + H2O = carbamoyl phosphate + L-glutamate + 2 ADP + phosphate + 2 H(+) [RHEA:18633]
  L-glutamine + H2O = L-glutamate + NH4(+) [RHEA:15889]
Step 1 of 1: carbamoyl-phosphate synthase (glutamine-hydrolyzing) (EC 6.3.5.5); carbamoyl-phosphate synthase (ammonia) (EC 6.3.4.16). Genes: carB (GGR20_001439, A0A7W6ILF6)
  hydrogencarbonate + L-glutamine + 2 ATP + H2O = carbamoyl phosphate + L-glutamate + 2 ADP + phosphate + 2 H(+) [RHEA:18633]
  hydrogencarbonate + NH4(+) + 2 ATP = carbamoyl phosphate + 2 ADP + phosphate + 2 H(+) [RHEA:18029]

Sub-pathway: L-arginine from L-ornithine and carbamoyl phosphate
Step 2 of 3: argininosuccinate synthase (EC 6.3.4.5). Genes: argG (GGR20_003057, A0A7W6NCR6)
  L-citrulline + L-aspartate + ATP = 2-(N(omega)-L-arginino)succinate + AMP + diphosphate + H(+) [RHEA:10932]
Step 3 of 3: argininosuccinate lyase (EC 4.3.2.1). Genes: argH (GGR20_003137, A0A7W6IPK0)
  2-(N(omega)-L-arginino)succinate = fumarate + L-arginine [RHEA:24020]

Pathway: L-arginine biosynthesis (amino-acid biosynthesis) in Devosia soli.
